Protein lipoylation via endogenous pathway in Salinigranum rubrum

Class: Protein modification. Proteins placed by automatic annotation (unreviewed entries).

Sub-pathway: protein N(6)-(lipoyl)lysine from octanoyl-[acyl-carrier-protein]
Step 2 of 2: lipoyl synthase (EC 2.8.1.8). Genes: lipA (C2R22_20395, A0A2I8VP65)
  [[Fe-S] cluster scaffold protein carrying a second [4Fe-4S](2+) cluster] + N(6)-octanoyl-L-lysyl-[protein] + 2 oxidized [2Fe-2S]-[ferredoxin] + 2 S-adenosyl-L-methionine + 4 H(+) = [[Fe-S] cluster scaffold protein] + N(6)-[(R)-dihydrolipoyl]-L-lysyl-[protein] + 4 Fe(3+) + 2 hydrogen sulfide + 2 5'-deoxyadenosine + 2 L-methionine + 2 reduced [2Fe-2S]-[ferredoxin] [RHEA:16585]
